One subsystem of EMBL GEMs Streptomyces cinnamoneus ATCC 12686, a genome-scale metabolic model of Streptomyces cinnamoneus ATCC 12686: 15 reactions and 13 genes.
The model file names no subsystems; reactions are grouped by the subsystem or pathway that their identifiers have in BiGG, VMH, KEGG or MetaCyc, so a group may be only a fragment of its pathway.

1. Formimidoyltransferase cyclodeaminase reversible, EC 4.3.1.4
   2 H+ + 5forthf c => 5,10-Methenyltetrahydrofolate + Ammonium  (cytosol)

2. Methenyltetrahydrofolate cyclohydrolase, EC 3.5.4.9
   H2O + 5,10-Methenyltetrahydrofolate <=> 10-Formyltetrahydrofolate + H+  (cytosol)
   Genes: WP_071965138.1

3. Formyltetrahydrofolate deformylase, EC 3.5.1.10
   10-Formyltetrahydrofolate + H2O => Formate + H+ + 5,6,7,8-Tetrahydrofolate  (cytosol)
   Genes: WP_071963179.1

4. Formimidoyltransferase cyclodeaminase, EC 4.3.1.4
   L-Glutamate + 5forthf c <=> H+ + 5,6,7,8-Tetrahydrofolate + N-Formimidoyl-L-glutamate  (cytosol)

5. Methylenetetrahydrofolate dehydrogenase (NADP), EC 1.5.1.5
   5,10-Methylenetetrahydrofolate + NADP+ <=> 5,10-Methenyltetrahydrofolate + NADPH  (cytosol)
   Genes: WP_071965138.1

6. Tetrahydrofolate aminomethyltransferase, EC 2.1.2.10
   H2O + 5,10-Methenyltetrahydrofolate => 5-Formyltetrahydrofolate + H+  (cytosol)

7. Aminomethyltransferase, EC 2.1.2.10
   5-Formyltetrahydrofolate + H+ => H2O + 5,10-Methenyltetrahydrofolate  (cytosol)
   Genes: WP_071965106.1 or WP_071965252.1

8. 5 formethyltetrahydrofolate cyclo ligase, EC 6.3.3.2
   5-Formyltetrahydrofolate + ATP => ADP + 5,10-Methenyltetrahydrofolate + Phosphate  (cytosol)
   Genes: WP_071965252.1

9. Glycolaldehyde dehydrogenase, EC 1.2.1.21
   Glycolaldehyde + H2O + NAD+ => Glycolate + 2 H+ + NADH  (cytosol)
   Genes: WP_071964299.1 or WP_071966409.1 or WP_079274297.1

10. 2-amino-4-hydroxy-6-hydroxymethyldihydropteridine diphosphokinase
   ATP + 2 Amino 4 hydroxy 6 hydroxymethyl 7 8 dihydropteridine => AMP + H+ + 2 Amino 4 hydroxy 6 hydroxymethyl 7 8 dihydropteridine diphosphate  (cytosol)
   Genes: WP_071962307.1

11. Dihydropteroate synthase, EC 2.5.1.15
   4-Aminobenzoate + 2 Amino 4 hydroxy 6 hydroxymethyl 7 8 dihydropteridine diphosphate => Dihydropteroate + Diphosphate  (cytosol)
   Genes: WP_071962302.1 or WP_071962307.1 or WP_071964341.1

12. Methylenetetrahydrofolate dehydrogenase  NAD, EC 1.5.1.15
   5,10-Methylenetetrahydrofolate + NAD+ => 5,10-Methenyltetrahydrofolate + NADH  (cytosol)
   Genes: WP_071965138.1 or WP_071966899.1

13. 5,10-methylenetetrahydrofolate reductase (NADH), EC 1.5.1.20
   2 H+ + 5,10-Methylenetetrahydrofolate + NADH => 5-Methyltetrahydrofolate + NAD+  (cytosol)
   Genes: WP_071966012.1 or WP_071966032.1

14. 5,10-methylenetetrahydrofolate reductase (NADH), EC 1.5.1.20
   H+ + 5,10-Methylenetetrahydrofolate + NADH => 5-Methyltetrahydrofolate + NAD+  (cytosol)
   Genes: WP_071966032.1

15. 5 10 methylenetetrahydrofolatereductase  NADPH, EC 1.5.1.20
   2 H+ + 5,10-Methylenetetrahydrofolate + NADPH => 5-Methyltetrahydrofolate + NADP+  (cytosol)
   Genes: WP_071966012.1

Subsystem: Folate Metabolism